A KEGG organism pathway
Organism: Devosia algicola (Prokaryotes > Bacteria > Alphaproteobacteria > Devosia)
Projected from a reference pathway through KEGG orthologs, so not all of it need apply to this organism.

Genes:
PSQ19_03030: DNA-directed RNA polymerase subunit alpha [K03040; EC 2.7.7.6]
rpoZ (PSQ19_01845): DNA-directed RNA polymerase subunit omega [K03060; EC 2.7.7.6]

The pathway described above: RNA polymerase - Devosia algicola
KEGG pathway dag03020
Class: Genetic Information Processing > Transcription
